# Cellular respiration > tricarboxylic acid cycle > succinate dehydrogenase complex

Organism: Saccharum spontaneum
Source: MapMan bin assignment (PLAZA 5.0)

Cellular respiration > tricarboxylic acid cycle > succinate dehydrogenase complex > components (28):
Sspon.01G0020500-2C, Sspon.07G0024410-1B, Sspon.06G0012470-2B, Sspon.02G0015290-2B, Sspon.07G0024410-3D, Sspon.03G0029880-3D, Sspon.03G0040070-1C, Sspon.05G0027570-1B, Sspon.06G0012470-1A, Sspon.06G0012970-1A, Sspon.06G0012970-2B, Sspon.07G0024410-2C, Sspon.02G0015290-4D, Sspon.01G0026140-3C, Sspon.02G0058670-1D, Sspon.02G0015290-1A, Sspon.01G0020500-3D, Sspon.01G0029110-1P, Sspon.06G0012970-3D, Sspon.06G0012980-3C, Sspon.01G0026140-4D, Sspon.06G0012470-3C, Sspon.03G0029880-1B, Sspon.06G0012470-4D, Sspon.02G0015290-3C,
Sspon.01G0026140-1A, Sspon.02G0052170-1C, Sspon.01G0026140-2B

Cellular respiration > tricarboxylic acid cycle > succinate dehydrogenase complex > assembly (4):
Sspon.06G0014740-4D, Sspon.06G0014740-2B, Sspon.06G0014740-3C, Sspon.06G0014740-1A

Identifier: 2.3.6
Parent bin: Cellular respiration > tricarboxylic acid cycle
Child terms with annotated genes: Cellular respiration > tricarboxylic acid cycle > succinate dehydrogenase complex > components (28); Cellular respiration > tricarboxylic acid cycle > succinate dehydrogenase complex > assembly (4)
